Organism: Hymenobacter elongatus. Proteins placed by automatic annotation (unreviewed entries).

Sub-pathway: (S)-tetrahydrodipicolinate from L-aspartate
Step 1 of 4: aspartate kinase (EC 2.7.2.4). Genes: E5J99_17595 (A0A4Z0PGZ9), E5J99_00635 (A0A4Z0PR48)
  L-aspartate + ATP = 4-phospho-L-aspartate + ADP [RHEA:23776]
Step 1 of 4: aspartate kinase (EC 2.7.2.4); homoserine dehydrogenase (EC 1.1.1.3). Genes: thrA (E5J99_16770, A0A4Z0PGL2)
  L-aspartate + ATP = 4-phospho-L-aspartate + ADP [RHEA:23776]
  L-homoserine + NAD(+) = L-aspartate 4-semialdehyde + NADH + H(+) [RHEA:15757]
  L-homoserine + NADP(+) = L-aspartate 4-semialdehyde + NADPH + H(+) [RHEA:15761]
Step 2 of 4: aspartate-semialdehyde dehydrogenase (EC 1.2.1.11). Genes: asd (E5J99_15445, A0A4Z0PHI3)
  L-aspartate 4-semialdehyde + phosphate + NADP(+) = 4-phospho-L-aspartate + NADPH + H(+) [RHEA:24284]
Step 3 of 4: 4-hydroxy-tetrahydrodipicolinate synthase (EC 4.3.3.7). Genes: dapA (E5J99_00010, A0A4Z0PQT7)
  L-aspartate 4-semialdehyde + pyruvate = (2S,4S)-4-hydroxy-2,3,4,5-tetrahydrodipicolinate + H2O + H(+) [RHEA:34171]

Sub-pathway: DL-2,6-diaminopimelate from LL-2,6-diaminopimelate
Step 1 of 1: diaminopimelate epimerase (EC 5.1.1.7). Genes: dapF (E5J99_01825, A0A4Z0PS75)
  (2S,6S)-2,6-diaminopimelate = meso-2,6-diaminopimelate [RHEA:15393]

Sub-pathway: L-lysine from DL-2,6-diaminopimelate
Step 1 of 1: diaminopimelate decarboxylase (EC 4.1.1.20). Genes: lysA (E5J99_17590, A0A4Z0PGC9)
  meso-2,6-diaminopimelate + H(+) = L-lysine + CO2 [RHEA:15101]

Pathway: L-lysine biosynthesis via DAP pathway (amino-acid biosynthesis) in Hymenobacter elongatus.
